ZNF22: predicted functional interactions
Reactome functional interaction network. Organism: Homo sapiens.

- ZNF22 has a predicted functional interaction (classifier score) with CNBP (0.91), KLF12 (0.89), REXO4 (0.91), SNAI3 (0.89), ZFHX4 (0.93), ZNF10 (0.89), ZNF14 (0.89), ZNF157 (0.89), ZNF18 (0.89), ZNF19 (0.89), ZNF2 (0.96), ZNF20 (0.91), ZNF217 (0.89), ZNF25 (0.94), ZNF256 (0.89), ZNF28 (0.89), ZNF30 (0.89), ZNF331 (0.93), ZNF354A (0.89), ZNF37A (0.89), ZNF382 (0.93), ZNF397 (0.89), ZNF45 (0.89), ZNF467 (0.98), ZNF624 (0.93), ZNF684 (0.89), ZNF7 (0.89), ZNF808 (0.93), ZNF99 (0.93).